FAD biosynthesis in Hoylesella timonensis CRIS 5C-B1

Class: Cofactor biosynthesis. Proteins placed by automatic annotation (unreviewed entries).

Sub-pathway: FAD from FMN
Step 1 of 1: FAD synthase (EC 2.7.7.2); riboflavin kinase (EC 2.7.1.26). Genes: ribF (HMPREF9019_1271, D1W0Y4)
  FMN + ATP + H(+) = FAD + diphosphate [RHEA:17237]
  riboflavin + ATP = FMN + ADP + H(+) [RHEA:14357]
